Carbohydrate-active enzymes of one genome, by CAZy family (locus or protein name [GenBank protein]).
Glycoside Hydrolases (GH) in 46 proteins; GlycosylTransferases (GT) in 51 proteins; Carbohydrate Esterases (CE) in 5 proteins; Carbohydrate-Binding Modules (CBM) in 4 proteins

GH2 (1): RDE2_47380 [BDB62944.1]
GH3 (2): RDE2_14970 [BDB59703.1]; RDE2_42210 [BDB62427.1]
GH13 (5): RDE2_08610 (TreS) [BDB59067.1]; RDE2_18180 [BDB60024.1]; RDE2_17470 (GlgE) [BDB59953.1]; RDE2_29460 (TreY) [BDB61152.1]; RDE2_29530 (TreZ) [BDB61159.1]
GH15 (6): RDE2_25110 [BDB60717.1]; RDE2_09960 [BDB59202.1]; RDE2_31310 [BDB61337.1]; RDE2_26910 [BDB60897.1]; RDE2_04770 [BDB58683.1]; RDE2_09650 [BDB59171.1]
GH19 (1): RDE2_23880 [BDB60594.1]
GH23 (2): RDE2_51140 [BDB63320.1]; RDE2_52880 [BDB63494.1]
GH26 (1): RDE2_32260 [BDB61432.1]
GH39 (2): RDE2_41060 [BDB62312.1]; RDE2_41040 [BDB62310.1]
GH57 (1): RDE2_32010 [BDB61407.1]
GH63 (1): RDE2_49770 [BDB63183.1]
GH65 (2): RDE2_25930 [BDB60799.1]; RDE2_25150 (fragment) [BDB60721.1]
GH76 (1): RDE2_39710 [BDB62177.1]
GH77 (1): RDE2_16540 [BDB59860.1]
GH88 (1): RDE2_45900 [BDB62796.1]
GH140 (1): RDE2_44120 [BDB62618.1]
GH178 (1): RDE2_08140 [BDB59020.1]
GH183 (1): RDE2_03580 [BDB58564.1]
GH184 (1): RDE2_41430 [BDB62349.1]
GHnc (12): RDE2_23150 [BDB60521.1]; RDE2_41470 [BDB62353.1]; RDE2_37170 [BDB61923.1]; RDE2_32790 [BDB61485.1]; RDE2_13530 [BDB59559.1]; RDE2_09040 [BDB59110.1]; RDE2_11060 [BDB59312.1]; RDE2_11780 [BDB59384.1]; RDE2_11520 (LpqU) [BDB59358.1]; RDE2_41200 [BDB62326.1]; RDE2_46010 (fragment) [BDB62807.1]; RDE2_13090 [BDB59515.1]
GT1 (3): RDE2_14470 [BDB59653.1]; RDE2_34390 [BDB61645.1]; RDE2_20240 [BDB60230.1]
GT2 (11): RDE2_01880 (Glft2) [BDB58394.1]; RDE2_02200 [BDB58426.1]; RDE2_26530 [BDB60859.1]; RDE2_29920 [BDB61198.1]; RDE2_08680 [BDB59074.1]; RDE2_35550 [BDB61761.1]; RDE2_32280 [BDB61434.1]; RDE2_35760 [BDB61782.1]; RDE2_02310 (Glft1) [BDB58437.1]; RDE2_33590 [BDB61565.1]; RDE2_41180 [BDB62324.1]
GT4 (14): RDE2_30080 [BDB61214.1]; RDE2_32020 [BDB61408.1]; RDE2_21170 [BDB60323.1]; RDE2_42300 [BDB62436.1]; RDE2_41150 [BDB62321.1]; RDE2_08120 [BDB59018.1]; RDE2_37190 (MshA) [BDB61925.1]; RDE2_40980 [BDB62304.1]; RDE2_37700 [BDB61976.1]; RDE2_40360 [BDB62242.1]; RDE2_41020 [BDB62308.1]; RDE2_13450 [BDB59551.1]; RDE2_39080 [BDB62114.1]; RDE2_40380 (fragment) [BDB62244.1]
GT20 (2): RDE2_06120 (Otsa_1) [BDB58818.1]; RDE2_37660 (Otsa_2) [BDB61972.1]
GT28 (1): RDE2_29760 (MurG) [BDB61182.1]
GT35 (1): RDE2_17480 (GlgP) [BDB59954.1]
GT39 (1): RDE2_10930 [BDB59299.1]
GT51 (3): RDE2_49450 (Pona1) [BDB63151.1]; RDE2_03750 [BDB58581.1]; RDE2_49370 [BDB63143.1]
GT53 (3): RDE2_02010 [BDB58407.1]; RDE2_32200 [BDB61426.1]; RDE2_02000 [BDB58406.1]
GT81 (1): RDE2_13400 [BDB59546.1]
GT83 (1): RDE2_02210 [BDB58427.1]
GT85 (1): RDE2_02100 [BDB58416.1]
GT87 (3): RDE2_47830 [BDB62989.1]; RDE2_00590 [BDB58265.1]; RDE2_13130 (PimE) (fragment) [BDB59519.1]
GT89 (1): RDE2_01910 [BDB58397.1]
GT119 (3): RDE2_29770 [BDB61183.1]; RDE2_00440 (RodA) [BDB58250.1]; RDE2_16030 [BDB59809.1]
GTnc (2): RDE2_39090 [BDB62115.1]; RDE2_24200 [BDB60626.1]
CE1 (3): RDE2_01930 (Csp1) [BDB58399.1]; RDE2_08480 [BDB59054.1]; RDE2_01920 [BDB58398.1]
CE14 (2): RDE2_13190 (MshB) [BDB59525.1]; RDE2_11820 (McA) [BDB59388.1]
CBM48+GH13 (3): RDE2_17460 (GlgB) [BDB59952.1]; RDE2_29450 [BDB61151.1]; RDE2_32120 (GlgX) [BDB61418.1]
CBM50+CBM50+CBM50+CBM50 (1): RDE2_25840 [BDB60790.1]

The entry described above is Rhodococcus sp. RDE2.